EMBL GEMs Litoreibacter arenae DSM 19593: Galactose metabolism
Organism: Litoreibacter arenae DSM 19593
3 reactions and 1 gene.
The model file names no subsystems; reactions are grouped by the subsystem or pathway that their identifiers have in BiGG, VMH, KEGG or MetaCyc, so a group may be only a fragment of its pathway.

reaction | equation | compartment | EC | gene rule | PMID
Raffinose galactohydrolase | H2O + Raffinose => D-Galactose + Sucrose | cytosol | 3.2.1.22 | WP_021101507.1 | -
Beta-glucuronidase (tryptophanyl) | H2O + Tryptophanyl-beta-D-glucuronide => D-Glucuronate + H+ + L-Tryptophan | cytosol | - | - | -
Glucuronosyltransferase (tryptophanyl) | L-Tryptophan + UDP-D-glucuronate <=> UDP + Tryptophanyl-beta-D-glucuronide | cytosol | - | - | -